L-phenylalanine biosynthesis in Trichophyton benhamiae CBS 112371

Class: Amino-acid biosynthesis. Proteins placed by automatic annotation (unreviewed entries).

Sub-pathway: phenylpyruvate from prephenate
Step 1 of 1: prephenate dehydratase (EC 4.2.1.51). Genes: ARB_00875 (D4AXE7)
  prephenate + H(+) = 3-phenylpyruvate + CO2 + H2O [RHEA:21648]
